L-histidine biosynthesis in Eggerthella guodeyinii

Class: Amino-acid biosynthesis. Proteins placed by automatic annotation (unreviewed entries).

Sub-pathway: L-histidine from 5-phospho-alpha-D-ribose 1-diphosphate
Step 1 of 9: ATP phosphoribosyltransferase (EC 2.4.2.17). Genes: hisZ (GJG86_12895, A0A6N7RR56)
  1-(5-phospho-beta-D-ribosyl)-ATP + diphosphate = 5-phospho-alpha-D-ribose 1-diphosphate + ATP [RHEA:18473]
Step 2 of 9: phosphoribosyl-ATP diphosphatase (EC 3.6.1.31). Genes: hisE (GJG86_13285, A0A6N7RR13)
  1-(5-phospho-beta-D-ribosyl)-ATP + H2O = 1-(5-phospho-beta-D-ribosyl)-5'-AMP + diphosphate + H(+) [RHEA:22828]
Step 3 of 9: phosphoribosyl-AMP cyclohydrolase (EC 3.5.4.19); phosphoribosyl-ATP diphosphatase (EC 3.6.1.31). Genes: hisI (GJG86_12855, A0A6N7RPW7)
  1-(5-phospho-beta-D-ribosyl)-5'-AMP + H2O = 1-(5-phospho-beta-D-ribosyl)-5-[(5-phospho-beta-D-ribosylamino)methylideneamino]imidazole-4-carboxamide [RHEA:20049]
  1-(5-phospho-beta-D-ribosyl)-ATP + H2O = 1-(5-phospho-beta-D-ribosyl)-5'-AMP + diphosphate + H(+) [RHEA:22828]
Step 4 of 9: 1-(5-phosphoribosyl)-5-[(5-phosphoribosylamino)methylideneamino]imidazole-4-carboxamide isomerase (EC 5.3.1.16). Genes: hisA (GJG86_12870, A0A6N7RQ56)
  1-(5-phospho-beta-D-ribosyl)-5-[(5-phospho-beta-D-ribosylamino)methylideneamino]imidazole-4-carboxamide = 5-[(5-phospho-1-deoxy-D-ribulos-1-ylimino)methylamino]-1-(5-phospho-beta-D-ribosyl)imidazole-4-carboxamide [RHEA:15469]
Step 5 of 9: imidazole glycerol-phosphate synthase (EC 4.3.2.10). Genes: hisF (GJG86_12865, A0A6N7RPR6)
  5-[(5-phospho-1-deoxy-D-ribulos-1-ylimino)methylamino]-1-(5-phospho-beta-D-ribosyl)imidazole-4-carboxamide + L-glutamine = D-erythro-1-(imidazol-4-yl)glycerol 3-phosphate + 5-amino-1-(5-phospho-beta-D-ribosyl)imidazole-4-carboxamide + L-glutamate + H(+) [RHEA:24793]
Step 5 of 9: imidazole glycerol-phosphate synthase (EC 4.3.2.10); glutaminase (EC 3.5.1.2). Genes: hisH (GJG86_12875, A0A6N7RQT8)
  5-[(5-phospho-1-deoxy-D-ribulos-1-ylimino)methylamino]-1-(5-phospho-beta-D-ribosyl)imidazole-4-carboxamide + L-glutamine = D-erythro-1-(imidazol-4-yl)glycerol 3-phosphate + 5-amino-1-(5-phospho-beta-D-ribosyl)imidazole-4-carboxamide + L-glutamate + H(+) [RHEA:24793]
  L-glutamine + H2O = L-glutamate + NH4(+) [RHEA:15889]
Step 6 of 9: imidazoleglycerol-phosphate dehydratase (EC 4.2.1.19). Genes: hisB (GJG86_12880, A0A6N7RRV0)
  D-erythro-1-(imidazol-4-yl)glycerol 3-phosphate = 3-(imidazol-4-yl)-2-oxopropyl phosphate + H2O [RHEA:11040]
Step 7 of 9: histidinol-phosphate transaminase (EC 2.6.1.9). Genes: hisC (GJG86_12885, A0A6N7RQ19)
  L-histidinol phosphate + 2-oxoglutarate = 3-(imidazol-4-yl)-2-oxopropyl phosphate + L-glutamate [RHEA:23744]
Step 8 of 9: histidinol-phosphatase (EC 3.1.3.15). Genes: GJG86_11970 (A0A6N7RPR5)
  L-histidinol phosphate + H2O = L-histidinol + phosphate [RHEA:14465]
Step 9 of 9: histidinol dehydrogenase (EC 1.1.1.23). Genes: hisD (GJG86_12890, A0A6N7RRM9)
  L-histidinol + 2 NAD(+) + H2O = L-histidine + 2 NADH + 3 H(+) [RHEA:20641]
